Organism: Aceticella autotrophica 3443-3Ac, genome GCF_017357865.1 (Clostridia); 8 of 14 orthologous groups of one pathway present.

- GlnS, Glutamyl-tRNA synthetase (COG0008; EC 6.1.1.17): ACETAC_RS07735 (WP_284679447.1, 482 aa), ACETAC_RS10185 (WP_284679869.1, 486 aa)
  tRNA(Glu) + L-glutamate + ATP = L-glutamyl-tRNA(Glu) + AMP + diphosphate
- HemA, Glutamyl-tRNA reductase (COG0373; EC 1.2.1.70): ACETAC_RS04415 (WP_284680827.1, 417 aa)
  (S)-4-amino-5-oxopentanoate + tRNA(Glu) + NADP(+) = L-glutamyl-tRNA(Glu) + NADPH + H(+)
- HemL, Glutamate-1-semialdehyde aminotransferase (COG0001; EC 5.4.3.8): ACETAC_RS08565 (WP_284681107.1, 431 aa)
  (S)-4-amino-5-oxopentanoate = 5-aminolevulinate
- HemB, Delta-aminolevulinic acid dehydratase (porphobilinogen synthase) (COG0113; EC 4.2.1.24): ACETAC_RS08555 (WP_284679593.1, 323 aa)
  2 5-aminolevulinate = porphobilinogen + 2 H2O + H(+)
- HemC, Porphobilinogen deaminase (COG0181; EC 2.5.1.61): ACETAC_RS04420 (WP_284681058.1, 281 aa)
  4 porphobilinogen + H2O = hydroxymethylbilane + 4 NH4(+)
- HemD, Uroporphyrinogen-III synthase (COG1587; EC 4.2.1.75): ACETAC_RS04425 (WP_284680828.1, 492 aa)
  hydroxymethylbilane = uroporphyrinogen III + H2O
- HemN, Coproporphyrinogen III oxidase, SAM-dependent (COG0635; EC 1.3.98.3): ACETAC_RS04820 (WP_284680901.1, 376 aa)
  coproporphyrinogen III + 2 S-adenosyl-L-methionine = protoporphyrinogen IX + 2 5'-deoxyadenosine + 2 L-methionine + 2 CO2
- CysG2, Siroheme synthase (precorrin-2 oxidase/ferrochelatase domain) (COG1648; EC 1.3.1.76): ACETAC_RS08560 (WP_284679594.1, 190 aa)
  precorrin-2 + NAD(+) = sirohydrochlorin + NADH + 2 H(+)
Not found in this genome: HemE (COG0407), HemF (COG0408), FldA (COG0716), HemY (COG1232), HemJ (COG1981), HemH (COG0276)

Pathway or system: Heme biosynthesis.
